Siroheme biosynthesis in Neoasaia chiangmaiensis

Class: Porphyrin-containing compound metabolism. Proteins placed by automatic annotation (unreviewed entries).

Sub-pathway: sirohydrochlorin from precorrin-2
Step 1 of 1: precorrin-2 dehydrogenase (EC 1.3.1.76). Genes: A0U93_06995 (A0A1U9KPQ2)
  precorrin-2 + NAD(+) = sirohydrochlorin + NADH + 2 H(+) [RHEA:15613]
